A KEGG organism pathway
Organism: Candidatus Ecksteinia adelgidicola (Prokaryotes > Bacteria > other Gammaproteobacteria > unclassified Gammaproteobacteria)
Derived from the reference map by orthology, which does not show that the pathway is active here.
Only part of this genome's gene assignments is listed here.

[Reactions]
- L-Tyrosine => L-Tyrosyl-tRNA(Tyr). ATP + L-Tyrosine + tRNA(Tyr) <=> AMP + Diphosphate + L-Tyrosyl-tRNA(Tyr) (R02918, EC 6.1.1.1). Catalysed by tyrosyl-tRNA synthetase: tyrS (F7X37_00389).
- L-Alanine => L-Alanyl-tRNA. ATP + L-Alanine + tRNA(Ala) <=> AMP + Diphosphate + L-Alanyl-tRNA (R03038, EC 6.1.1.7). Catalysed by alanyl-tRNA synthetase: alaS (F7X37_00224).
- L-Arginine => L-Arginyl-tRNA(Arg). ATP + L-Arginine + tRNA(Arg) <=> AMP + Diphosphate + L-Arginyl-tRNA(Arg) (R03646, EC 6.1.1.19). Catalysed by arginyl-tRNA synthetase: argS (F7X37_00476).
- L-Asparagine => L-Asparaginyl-tRNA(Asn). ATP + L-Asparagine + tRNA(Asn) <=> AMP + Diphosphate + L-Asparaginyl-tRNA(Asn) (R03648, EC 6.1.1.22). Catalysed by asparaginyl-tRNA synthetase: asnS (F7X37_00307).
- L-Cysteine => L-Cysteinyl-tRNA(Cys). ATP + L-Cysteine + tRNA(Cys) <=> AMP + Diphosphate + L-Cysteinyl-tRNA(Cys) (R03650, EC 6.1.1.16). Catalysed by cysteinyl-tRNA synthetase: cysS (F7X37_00019).
- L-Glutamine => Glutaminyl-tRNA. ATP + L-Glutamine + tRNA(Gln) <=> AMP + Diphosphate + Glutaminyl-tRNA (R03652, EC 6.1.1.18). Catalysed by glutaminyl-tRNA synthetase: glnS (F7X37_00195).
- Glycine => Glycyl-tRNA(Gly). ATP + Glycine + tRNA(Gly) <=> AMP + Diphosphate + Glycyl-tRNA(Gly) (R03654, EC 6.1.1.14). Catalysed by glycyl-tRNA synthetase alpha chain: glyQ (F7X37_00432); glycyl-tRNA synthetase beta chain: glyS (F7X37_00433).
- L-Histidine => L-Histidyl-tRNA(His). ATP + L-Histidine + tRNA(His) <=> AMP + Diphosphate + L-Histidyl-tRNA(His) (R03655, EC 6.1.1.21). Catalysed by histidyl-tRNA synthetase: hisS (F7X37_00385).
- L-Isoleucine => L-Isoleucyl-tRNA(Ile). ATP + L-Isoleucine + tRNA(Ile) <=> AMP + Diphosphate + L-Isoleucyl-tRNA(Ile) (R03656, EC 6.1.1.5). Catalysed by isoleucyl-tRNA synthetase: ileS (F7X37_00314).
- L-Leucine => L-Leucyl-tRNA. ATP + L-Leucine + tRNA(Leu) <=> AMP + Diphosphate + L-Leucyl-tRNA (R03657, EC 6.1.1.4). Catalysed by leucyl-tRNA synthetase: leuS (F7X37_00129).
- L-Lysine => L-Lysyl-tRNA. ATP + L-Lysine + tRNA(Lys) <=> AMP + Diphosphate + L-Lysyl-tRNA (R03658, EC 6.1.1.6). Catalysed by lysyl-tRNA synthetase, class II: lysS (F7X37_00057).
- L-Methionine => L-Methionyl-tRNA. ATP + L-Methionine + tRNA(Met) <=> AMP + Diphosphate + L-Methionyl-tRNA (R03659, EC 6.1.1.10). Catalysed by methionyl-tRNA synthetase: metG (F7X37_00059).
- L-Methionyl-tRNA + 10-Formyltetrahydrofolate <=> Tetrahydrofolate + N-Formylmethionyl-tRNA (R03940, EC 2.1.2.9). Catalysed by methionyl-tRNA formyltransferase: fmt (F7X37_00055).
- L-Phenylalanine => L-Phenylalanyl-tRNA(Phe). ATP + L-Phenylalanine + tRNA(Phe) <=> AMP + Diphosphate + L-Phenylalanyl-tRNA(Phe) (R03660, EC 6.1.1.20). Catalysed by phenylalanyl-tRNA synthetase alpha chain: pheS (F7X37_00427); phenylalanyl-tRNA synthetase beta chain: pheT (F7X37_00426).
- L-Proline => L-Prolyl-tRNA(Pro). ATP + L-Proline + tRNA(Pro) <=> AMP + Diphosphate + L-Prolyl-tRNA(Pro) (R03661, EC 6.1.1.15). Catalysed by prolyl-tRNA synthetase: proS (F7X37_00371).
- L-Serine => L-Seryl-tRNA(Ser). ATP + L-Serine + tRNA(Ser) <=> AMP + Diphosphate + L-Seryl-tRNA(Ser) (R03662, EC 6.1.1.11). Catalysed by seryl-tRNA synthetase: serS (F7X37_00213).
- L-Threonine => L-Threonyl-tRNA(Thr). ATP + L-Threonine + tRNA(Thr) <=> AMP + Diphosphate + L-Threonyl-tRNA(Thr) (R03663, EC 6.1.1.3). Catalysed by threonyl-tRNA synthetase: thrS (F7X37_00452).
- L-Tryptophan => L-Tryptophanyl-tRNA(Trp). ATP + L-Tryptophan + tRNA(Trp) <=> AMP + Diphosphate + L-Tryptophanyl-tRNA(Trp) (R03664, EC 6.1.1.2). Catalysed by tryptophanyl-tRNA synthetase: trpS (F7X37_00184).
- L-Valine => L-Valyl-tRNA(Val). ATP + L-Valine + tRNA(Val) <=> AMP + Diphosphate + L-Valyl-tRNA(Val) (R03665, EC 6.1.1.9). Catalysed by valyl-tRNA synthetase: valS (F7X37_00152).
- L-Aspartate => L-Aspartyl-tRNA(Asp). tRNA(Asp) + L-Aspartate + ATP <=> L-Aspartyl-tRNA(Asp) + Diphosphate + AMP (R05577, EC 6.1.1.12). Catalysed by aspartyl-tRNA synthetase: aspS (F7X37_00390).
- L-Glutamate => L-Glutamyl-tRNA(Glu). tRNA(Glu) + L-Glutamate + ATP <=> L-Glutamyl-tRNA(Glu) + Diphosphate + AMP (R05578, EC 6.1.1.17). Catalysed by glutamyl-tRNA synthetase: gltX (F7X37_00188).
- L-Serine => L-Seryl-tRNA(Sec). ATP + L-Serine + tRNA(Sec) <=> AMP + Diphosphate + L-Seryl-tRNA(Sec) (R08218, EC 6.1.1.11). Catalysed by seryl-tRNA synthetase: serS.

[Other genes on the map]
- F7X37_00030: tRNA-Arg [K14219]
- F7X37_00194: tRNA-Trp [K14235]
- F7X37_00131: tRNA-Tyr [K14236]

The pathway described above: Aminoacyl-tRNA biosynthesis - Candidatus Ecksteinia adelgidicola
KEGG pathway eag00970
Class: Genetic Information Processing > Translation
